(S)-3-hydroxy-3-methylglutaryl-CoA degradation in Hypholoma sublateritium FD-334 SS-4

Class: Metabolic intermediate metabolism. Proteins placed by automatic annotation (unreviewed entries).

Sub-pathway: acetoacetate from (S)-3-hydroxy-3-methylglutaryl-CoA
Step 1 of 1: hydroxymethylglutaryl-CoA lyase (EC 4.1.3.4). Genes: HYPSUDRAFT_426053 (A0A0D2MN55)
  (3S)-3-hydroxy-3-methylglutaryl-CoA = acetoacetate + acetyl-CoA [RHEA:24404]
